Fructose and mannose metabolism - Maridesulfovibrio salexigens
KEGG pathway dsa00051
Organism: Maridesulfovibrio salexigens (Prokaryotes > Bacteria > Thermodesulfobacteriota > Maridesulfovibrio)
Genes are placed on KEGG's reference pathway by orthology. The organism may not use every step.
Class: Metabolism > Carbohydrate metabolism

GDP-Man biosynthesis, Fru-6P => GDP-Man (module M01000, complete in this genome):
(1) D-Fructose 6-phosphate <=> D-Mannose 6-phosphate. D-Mannose 6-phosphate <=> D-Fructose 6-phosphate (R00772, EC 5.3.1.8). Catalysed by mannose-1-phosphate guanylyltransferase / mannose-6-phosphate isomerase: Desal_0567.
(2) D-Mannose 6-phosphate <=> D-Mannose 1-phosphate (R01818, EC 5.4.2.8). Catalysed by phosphomannomutase / phosphoglucomutase: Desal_0173.
(3) D-Mannose 1-phosphate => GDP-mannose. GTP + D-Mannose 1-phosphate <=> Diphosphate + GDP-mannose (R00885, EC 2.7.7.13). Catalysed by mannose-1-phosphate guanylyltransferase / mannose-6-phosphate isomerase: Desal_0567.

Further reactions:
- D-Fructose => D-Fructose 6-phosphate. ATP + D-Fructose <=> ADP + D-Fructose 6-phosphate (R00760, EC 2.7.1.4). Catalysed by fructokinase: Desal_0500.
- D-Fructose 6-phosphate => D-Fructose 1,6-bisphosphate. ATP + D-Fructose 6-phosphate <=> ADP + D-Fructose 1,6-bisphosphate (R00756, EC 2.7.1.11). Catalysed by 6-phosphofructokinase 1: Desal_0013.
- D-Fructose 1,6-bisphosphate => D-Fructose 6-phosphate. D-Fructose 1,6-bisphosphate + H2O <=> D-Fructose 6-phosphate + Orthophosphate (R00762, EC 3.1.3.11). Catalysed by fructose-1,6-bisphosphatase II: Desal_3575; fructose-1,6-bisphosphatase I: Desal_1815.
- D-Fructose 1,6-bisphosphate <=> D-Glyceraldehyde 3-phosphate. D-Fructose 1,6-bisphosphate <=> Glycerone phosphate + D-Glyceraldehyde 3-phosphate (R01068, EC 4.1.2.13). Catalysed by fructose-bisphosphate aldolase, class II: Desal_1911; fructose-bisphosphate aldolase, class I: Desal_3250; fructose-bisphosphate aldolase / 2-amino-3,7-dideoxy-D-threo-hept-6-ulosonate synthase: Desal_3065.
- D-Glyceraldehyde 3-phosphate <=> Glycerone phosphate (R01015, EC 5.3.1.1). Catalysed by triosephosphate isomerase (TIM): Desal_1936.
- D-Fructose 1-phosphate <=> Glycerone phosphate + D-Glyceraldehyde (R02568, EC 4.1.2.13). Catalysed by fructose-bisphosphate aldolase, class II: Desal_1911; fructose-bisphosphate aldolase, class I: Desal_3250; fructose-bisphosphate aldolase / 2-amino-3,7-dideoxy-D-threo-hept-6-ulosonate synthase: Desal_3065.
- D-Mannose => D-Mannose 6-phosphate. Protein N(pi)-phospho-L-histidine + D-Mannose <=> Protein histidine + D-Mannose 6-phosphate (R02630, EC 2.7.1.191). Catalysed by mannose PTS system EIIA component: Desal_2251; mannose PTS system EIIC component: Desal_2249.
- GDP-mannose => GDP-D-mannuronate. GDP-mannose + H2O + 2 NAD+ <=> GDP-D-mannuronate + 2 NADH + 2 H+ (R00880, EC 1.1.1.132). Catalysed by GDP-mannose 6-dehydrogenase: Desal_3469.
- L-Fuculose 1-phosphate => (S)-Lactaldehyde + Glycerone phosphate. L-Fuculose 1-phosphate <=> Glycerone phosphate + (S)-Lactaldehyde (R02262, EC 4.1.2.17). Catalysed by L-fuculose-phosphate aldolase: Desal_3031.
- D-Allose 6-phosphate <=> D-Allulose 6-phosphate (R09030, EC 5.3.1.6). Catalysed by ribose 5-phosphate isomerase B: Desal_3667.

Modules complete in this genome:
- GDP-Man biosynthesis, Fru-6P => GDP-Man (M01000)
